Organism: Thermogutta terrifontis R1, genome GCF_002277955.1 (Planctomycetota); 8 of 12 orthologous groups of one pathway present.

- MoaA, GTP 3',8-cyclase MoaA (COG2896; EC 4.1.99.22): THTE_RS00940 (WP_237260244.1, 329 aa)
  GTP + AH2 + S-adenosyl-L-methionine = (8S)-3',8-cyclo-7,8-dihydroguanosine 5'-triphosphate + 5'-deoxyadenosine + L-methionine + A + H(+)
- MoaC, Molybdenum cofactor biosynthesis enzyme MoaC (COG0315; EC 4.6.1.17): THTE_RS00960 (WP_095413669.1, 177 aa)
  (8S)-3',8-cyclo-7,8-dihydroguanosine 5'-triphosphate = cyclic pyranopterin phosphate + diphosphate
- MoaE, Molybdopterin synthase catalytic subunit MoaE (COG0314; EC 2.8.1.12): THTE_RS00950 (WP_095413667.1, 135 aa)
  2 [molybdopterin-synthase sulfur-carrier protein]-C-terminal-Gly-aminoethanethioate + cyclic pyranopterin phosphate + H2O = molybdopterin + 2 [molybdopterin-synthase sulfur-carrier protein]-C-terminal Gly-Gly + 2 H(+)
- MoaD, Molybdopterin synthase sulfur carrier subunit MoaD (COG1977; EC 2.8.1.12): THTE_RS00945 (WP_095413666.1, 94 aa)
  2 [molybdopterin-synthase sulfur-carrier protein]-C-terminal-Gly-aminoethanethioate + cyclic pyranopterin phosphate + H2O = molybdopterin + 2 [molybdopterin-synthase sulfur-carrier protein]-C-terminal Gly-Gly + 2 H(+)
- MobA, Molybdopterin-guanine dinucleotide biosynthesis protein A (COG0746; EC 2.7.7.77): THTE_RS00970 (WP_095413671.1, 197 aa)
  Mo-molybdopterin + GTP + H(+) = Mo-molybdopterin guanine dinucleotide + diphosphate
- ThiF, Molybdopterin biosynthesis adenylyltransferase (COG0476; EC 2.7.7.80): THTE_RS09350 (WP_095415188.1, 348 aa)
  [molybdopterin-synthase sulfur-carrier protein]-C-terminal Gly-Gly + ATP + H(+) = [molybdopterin-synthase sulfur-carrier protein]-C-terminal Gly-Gly-AMP + diphosphate
- MoeA, Molybdopterin Mo-transferase (COG0303; EC 2.10.1.1): THTE_RS00955 (WP_095413668.1, 405 aa)
  adenylyl-molybdopterin + molybdate = Mo-molybdopterin + AMP + H(+)
- MoaB, Molybdopterin adenylyltransferase MoaB/MogA (COG0521; EC 2.7.7.75): THTE_RS00965 (WP_095413670.1, 172 aa)
  molybdopterin + ATP + H(+) = adenylyl-molybdopterin + diphosphate
Not found in this genome: ModA (COG0725), ModB (COG4149), ModC (COG4148), MobB (COG1763)

Pathway or system: Molybdopterin biosynthesis.
